A KEGG organism pathway
Organism: Talpa occidentalis (Iberian mole) (Eukaryotes > Animals > Mammals > Eulipotyphla)
Derived from the reference map by orthology, which does not show that the pathway is active here.

Interactions and regulation (reference wiring, genes placed by orthology)
  Methanearsonous acid inhibits SDHA group (SDHA, SDHB, SDHC, SDHD) and D9W85_mgp07 group (D9W85_mgp07, D9W85_mgp11, D9W85_mgp10, COX7A2L, 119248879 [COX4], 119253989 [COX4], 119238412 [COX5A], 119259915 [COX5B], 119240168 [COX6A], 119245305 [COX6A], 119246585 [COX6A], 119250252 [COX6B], 119250479 [COX6B], 119239154 [COX6C], 119241820 [COX7A], 119250253 [COX7A], 119252629 [COX7A], 119232300 [COX7B], 119242999 [COX7B], 119246658 [COX7B], 119261139 [COX7B], 119231648 [COX7C], 119236771 [COX7C], 119237880 [COX7C], 119260222 [COX7C], 129146477 [COX7C]).
  Dimethylarsinous acid inhibits SDHA group.
  Cadmium inhibits D9W85_mgp01 group (D9W85_mgp01, 119249189 [UQCRFS1], 119232853 [CYC1], 119259667 [QCR1], 119241844 [QCR2], 119236418 [QCR6], 119239346 [QCR7], 119248299 [QCR7], 119260598 [QCR7], 119243479 [QCR8], 119244828 [QCR9], 119240513 [QCR10]).
  Cadmium indirectly represses expression of SOD1.
  DDT indirectly inhibits SOD1.
  Lead inhibits SOD1 and CAT.
  Benzo[a]pyrene activates AHR.
  AHR induces expression of 119237890 [CYP1A1] and 119259388 [CYP1B1].
  2,3,7,8-Tetrachlorodibenzodioxin activates AHR.
  2,2',4,4'-Tetrabromodiphenyl ether indirectly induces expression of the complex of NOX4 + 119250341 [CYBA].
  The complex of NOX4 + 119250341 [CYBA] activates Superoxide.
  4-(N-Nitrosomethylamino)-1-(3-pyridyl)-1-butanone indirectly induces expression of the complex of 119250341 [CYBA] + NCF1 + NCF2 + NOX1.
  The complex of 119250341 [CYBA] + NCF1 + NCF2 + NOX1 activates Superoxide.
  EGF activates EGFR.
  EGFR activates GRB2 and PIK3R3 group (PIK3R3, PIK3R2, PIK3R1, PIK3CD, PIK3CA, PIK3CB).
  GRB2 activates SOS2/SOS1.
  SOS2/SOS1 activates HRAS/KRAS/NRAS.
  HRAS/KRAS/NRAS activates BRAF/RAF1/ARAF and MAPK12 group (MAPK12, MAPK11, MAPK14, MAPK13).
  BRAF/RAF1/ARAF activates MAP2K1/MAP2K2 by phosphorylation.
  MAP2K1/MAP2K2 activates MAPK1/MAPK3 by phosphorylation.
  MAPK1/MAPK3 activates JUN/FOS.
  MAPK12 group activates JUN/FOS.
  PIK3R3 group activates RAC1.
  PIK3R3 group activates Phosphatidylinositol-3,4,5-trisphosphate.
  RAC1 activates the complex of 119250341 [CYBA] + NCF1 + NCF2 + NOX1.
  Phosphatidylinositol-3,4,5-trisphosphate inhibits PTEN by dephosphorylation.
  Phosphatidylinositol-3,4,5-trisphosphate activates AKT1/AKT3/AKT2 and PDPK1.
  AKT1/AKT3/AKT2 inhibits FOXO3 and BAD by phosphorylation.
  PDPK1 activates AKT1/AKT3/AKT2 by phosphorylation.
  HGF activates MET.
  MET activates PIK3R3 group and GRB2.
  Benzo[a]pyrene indirectly induces expression of the complex of 119250341 [CYBA] + NCF1 + NCF2 + NOX1.
  Reactive oxygen species inhibits PTEN, PTPN1, PTPRJ/ACP1/PTPN11 and KEAP1.
  Reactive oxygen species activates MAP3K5, CHUK/IKBKB/IKBKG, PLD2/PLD1, MAP3K14 and HIF1A.
  MAP3K5 activates MAP2K4/MAP2K7 and MAPK12 group.
  MAP2K4/MAP2K7 activates MAPK8 group (MAPK8, MAPK9, MAPK10, 119256545 [JNK]) by phosphorylation.
  MAPK8 group activates JUN/FOS.
  PTPN1 inhibits MET by dephosphorylation.
  PTPRJ/ACP1/PTPN11 inhibits SRC and PTK2.
  SRC activates ABL1/ABL2.
  SRC activates PRKCD by phosphorylation.
  PRKCD activates PRKD1/PRKD2/PRKD3 by phosphorylation.
  PRKD1/PRKD2/PRKD3 activates CHUK/IKBKB/IKBKG.
  CHUK/IKBKB/IKBKG phosphorylates NFKBIA.
  ABL1/ABL2 activates PRKD1/PRKD2/PRKD3 by phosphorylation.
  MAP3K14 activates RELA/NFKB1.
  PLD2/PLD1 activates PRKD1/PRKD2/PRKD3.
  KEAP1 inhibits NFE2L2.
  NFE2L2 induces expression of NQO1, HMOX1/119253822 [HMOX1] and AKR1A1/119244650 [AKR1C3]/119245260 [AKR1C3].
  The complex of HIF1A + ARNT induces expression of VEGFA.

Genes
  AKR1A1 (119235991): aldo-keto reductase family 1 member A1 isoform X1 [K00002; EC 1.1.1.2]
  119239950: carbonyl reductase [NADPH] 1-like [K00079; EC 1.1.1.184, 1.1.1.189, 1.1.1.197]
  119257208: carbonyl reductase [NADPH] 1 [K00079; EC 1.1.1.184, 1.1.1.189, 1.1.1.197]
  SDHA (119260772): succinate dehydrogenase [ubiquinone] flavoprotein subunit, mitochondrial [K00234; EC 1.3.5.1]
  SDHB (119235469): succinate dehydrogenase [ubiquinone] iron-sulfur subunit, mitochondrial [K00235; EC 1.3.5.1]
  SDHC (119241369): succinate dehydrogenase cytochrome b560 subunit, mitochondrial isoform X1 [K00236]
  SDHD (119240674): succinate dehydrogenase [ubiquinone] cytochrome b small subunit, mitochondrial isoform X1 [K00237]
  NQO1 (119249010): NAD(P)H dehydrogenase [quinone] 1 [K00355; EC 1.6.5.2]
  119249189: cytochrome b-c1 complex subunit Rieske, mitochondrial [K00411; EC 7.1.1.8]
  D9W85_mgp01 (38289027): cytochrome b [K00412]
  119232853: ubiquinol-cytochrome c reductase cytochrome c1 subunit [K00413]
  119259667: ubiquinol-cytochrome c reductase core subunit 1 [K00414]
  119241844: ubiquinol-cytochrome c reductase core subunit 2 [K00415]
  119236418: ubiquinol-cytochrome c reductase subunit 6 [K00416]
  119239346: ubiquinol-cytochrome c reductase subunit 7 [K00417]
  119248299: ubiquinol-cytochrome c reductase subunit 7 [K00417]
  119260598: ubiquinol-cytochrome c reductase subunit 7 [K00417]
  119243479: ubiquinol-cytochrome c reductase subunit 8 [K00418]
  119244828: ubiquinol-cytochrome c reductase subunit 9 [K00419]
  119240513: ubiquinol-cytochrome c reductase subunit 10 [K00420]
  HMOX1 (119247312): heme oxygenase 1 isoform X1 [K00510; EC 1.14.14.18]
  119253822: heme oxygenase 1-like isoform X1 [K00510; EC 1.14.14.18]
  GSTO2 (119233645): glutathione S-transferase omega-2 [K00799; EC 2.5.1.18]
  GSTO1 (119233646): glutathione S-transferase omega-1 isoform X1 [K00799; EC 2.5.1.18]
  119233723: glutathione S-transferase theta-2B-like [K00799; EC 2.5.1.18]
  119233939: glutathione S-transferase theta-3-like [K00799; EC 2.5.1.18]
  119234106: glutathione S-transferase theta-1-like [K00799; EC 2.5.1.18]
  119234107: glutathione S-transferase theta-4 [K00799; EC 2.5.1.18]
  MGST2 (119234270): microsomal glutathione S-transferase 2 isoform X1 [K00799; EC 2.5.1.18]
  GSTM3 (119236359): glutathione S-transferase Mu 3 [K00799; EC 2.5.1.18]
  119236897: glutathione S-transferase Mu 1-like [K00799; EC 2.5.1.18]
  119237284: glutathione S-transferase Mu 2-like isoform X2 [K00799; EC 2.5.1.18]
  119237285: glutathione S-transferase Mu 1 [K00799; EC 2.5.1.18]
  119237286: glutathione S-transferase Mu 1-like isoform X1 [K00799; EC 2.5.1.18]
  119237287: glutathione S-transferase Mu 1-like [K00799; EC 2.5.1.18]
  MGST3 (119241360): microsomal glutathione S-transferase 3 [K00799; EC 2.5.1.18]
  MGST1 (119247666): microsomal glutathione S-transferase 1 [K00799; EC 2.5.1.18]
  119252561: glutathione S-transferase A2 [K00799; EC 2.5.1.18]
  119252563: glutathione S-transferase A4 [K00799; EC 2.5.1.18]
  119252564: glutathione S-transferase alpha-4-like [K00799; EC 2.5.1.18]
  129146286: glutathione S-transferase-like [K00799; EC 2.5.1.18]
  PIK3CD (119236721): phosphatidylinositol 4,5-bisphosphate 3-kinase catalytic subunit delta isoform [K00922; EC 2.7.1.153]
  PIK3CA (119257304): phosphatidylinositol 4,5-bisphosphate 3-kinase catalytic subunit alpha isoform [K00922; EC 2.7.1.153]
  PIK3CB (119257726): phosphatidylinositol 4,5-bisphosphate 3-kinase catalytic subunit beta isoform isoform X1 [K00922; EC 2.7.1.153]
  PTEN (119234402): phosphatidylinositol 3,4,5-trisphosphate 3-phosphatase and dual-specificity protein phosphatase PTEN [K01110; EC 3.1.3.16, 3.1.3.48, 3.1.3.67]
  PLD2 (119231104): phospholipase D2 isoform X1 [K01115; EC 3.1.4.4]
  PLD1 (119257286): phospholipase D1 isoform X1 [K01115; EC 3.1.4.4]
  EPHX1 (119244568): epoxide hydrolase 1 [K01253; EC 3.3.2.9]
  D9W85_mgp09 (38289021): ATP synthase F0 subunit 8 [K02125]
  D9W85_mgp08 (38289033): ATP synthase F0 subunit 6 [K02126]
  ATP5PB (119235239): ATP synthase F(0) complex subunit B1, mitochondrial [K02127]
  ATP5MC1 (119232271): ATP synthase F(0) complex subunit C1, mitochondrial [K02128]
  119240900: F-type H+-transporting ATPase subunit c [K02128]
  ATP5MC2 (119247997): ATP synthase F(0) complex subunit C2, mitochondrial isoform X1 [K02128]
  ATP5MC3 (119255951): ATP synthase F(0) complex subunit C3, mitochondrial [K02128]
  119254773: F-type H+-transporting ATPase subunit 6 [K02131]
  ATP5PF (119257258): ATP synthase-coupling factor 6, mitochondrial [K02131]
  ATP5F1A (119243077): ATP synthase subunit alpha, mitochondrial [K02132]
  ATP5F1B (119248068): ATP synthase subunit beta, mitochondrial [K02133; EC 7.1.2.2]
  ATP5F1D (119240500): ATP synthase subunit delta, mitochondrial [K02134]
  119258575: F-type H+-transporting ATPase subunit delta [K02134]
  119238432: F-type H+-transporting ATPase subunit epsilon [K02135]
  119242744: F-type H+-transporting ATPase subunit epsilon [K02135]
  119245180: F-type H+-transporting ATPase subunit epsilon [K02135]
  119254107: F-type H+-transporting ATPase subunit epsilon [K02135]
  ATP5F1E (119254715): ATP synthase subunit epsilon, mitochondrial [K02135]
  ATP5F1C (119244669): ATP synthase subunit gamma, mitochondrial [K02136]
  119252879: F-type H+-transporting ATPase subunit gamma [K02136]
  ATP5PO (119257221): ATP synthase subunit O, mitochondrial [K02137]
  ATP5PD (119230407): ATP synthase subunit d, mitochondrial [K02138]
  119249046: F-type H+-transporting ATPase subunit d [K02138]
  BAD (119250022): bcl2-associated agonist of cell death isoform X1 [K02158]
  D9W85_mgp11 (38289018): cytochrome c oxidase subunit I [K02256; EC 7.1.1.9]
  D9W85_mgp10 (38289020): cytochrome c oxidase subunit II [K02261]
  D9W85_mgp07 (38289034): cytochrome c oxidase subunit III [K02262]
  119248879: cytochrome c oxidase subunit 4 [K02263]
  119253989: cytochrome c oxidase subunit 4 [K02263]
  119238412: cytochrome c oxidase subunit 5a [K02264]
  119259915: cytochrome c oxidase subunit 5b [K02265]
  119240168: cytochrome c oxidase subunit 6a [K02266]
  119245305: cytochrome c oxidase subunit 6a [K02266]
  119246585: cytochrome c oxidase subunit 6a [K02266]
  119250252: cytochrome c oxidase subunit 6b [K02267]
  119250479: cytochrome c oxidase subunit 6b [K02267]
  119239154: cytochrome c oxidase subunit 6c [K02268]
  119241820: cytochrome c oxidase subunit 7a [K02270]
  119250253: cytochrome c oxidase subunit 7a [K02270]
  119252629: cytochrome c oxidase subunit 7a [K02270]
  COX7A2L (119259366): cytochrome c oxidase subunit 7a [K02270]
  119232300: cytochrome c oxidase subunit 7b [K02271]
  119242999: cytochrome c oxidase subunit 7b [K02271]
  119246658: cytochrome c oxidase subunit 7b [K02271]
  119261139: cytochrome c oxidase subunit 7b [K02271]
  119231648: cytochrome c oxidase subunit 7c [K02272]
  119236771: cytochrome c oxidase subunit 7c [K02272]
  119237880: cytochrome c oxidase subunit 7c [K02272]
  119260222: cytochrome c oxidase subunit 7c [K02272]
  129146477: cytochrome c oxidase subunit 7c [K02272]
  NFKB1 (119243680): nuclear factor NF-kappa-B p105 subunit isoform X1 [K02580]
  PIK3R3 (119237093): phosphatidylinositol 3-kinase regulatory subunit gamma isoform X1 [K02649]
  PIK3R2 (119241117): phosphatidylinositol 3-kinase regulatory subunit beta [K02649]
  PIK3R1 (119260810): phosphatidylinositol 3-kinase regulatory subunit alpha isoform X1 [K02649]
  HRAS (119249824): GTPase HRas isoform X1 [K02833]
  SOS2 (119239071): son of sevenless homolog 2 [K03099]
  SOS1 (119259378): son of sevenless homolog 1 isoform X1 [K03099]
  CAT (119255369): catalase [K03781; EC 1.11.1.6]
  D9W85_mgp13 (38289010): NADH dehydrogenase subunit 1 [K03878; EC 7.1.1.2]
  D9W85_mgp12 (38289013): NADH dehydrogenase subunit 2 [K03879; EC 7.1.1.2]
  D9W85_mgp06 (38289022): NADH dehydrogenase subunit 3 [K03880; EC 7.1.1.2]
  D9W85_mgp04 (38289037): NADH dehydrogenase subunit 4 [K03881; EC 7.1.1.2]
  D9W85_mgp05 (38289023): NADH dehydrogenase subunit 4L [K03882; EC 7.1.1.2]
  D9W85_mgp03 (38289026): NADH dehydrogenase subunit 5 [K03883; EC 7.1.1.2]
  D9W85_mgp02 (38289039): NADH dehydrogenase subunit 6 [K03884; EC 7.1.1.2]
  NDUFS1 (119256135): NADH-ubiquinone oxidoreductase 75 kDa subunit, mitochondrial isoform X1 [K03934; EC 7.1.1.2]
  NDUFS2 (119241372): NADH dehydrogenase [ubiquinone] iron-sulfur protein 2, mitochondrial [K03935; EC 7.1.1.2]
  NDUFS3 (119255292): NADH dehydrogenase [ubiquinone] iron-sulfur protein 3, mitochondrial isoform X1 [K03936; EC 7.1.1.2]
  119256625: NADH dehydrogenase [ubiquinone] iron-sulfur protein 3, mitochondrial-like [K03936; EC 7.1.1.2]
  NDUFS4 (119261229): NADH dehydrogenase [ubiquinone] iron-sulfur protein 4, mitochondrial [K03937]
  NDUFS5 (119235367): NADH dehydrogenase [ubiquinone] iron-sulfur protein 5 [K03938]
  NDUFS6 (119260287): NADH dehydrogenase [ubiquinone] iron-sulfur protein 6, mitochondrial [K03939]
  NDUFS7 (119240504): NADH dehydrogenase [ubiquinone] iron-sulfur protein 7, mitochondrial [K03940; EC 7.1.1.2]
  NDUFS8 (119249898): NADH dehydrogenase [ubiquinone] iron-sulfur protein 8, mitochondrial [K03941; EC 7.1.1.2]
  NDUFV1 (119249895): NADH dehydrogenase [ubiquinone] flavoprotein 1, mitochondrial [K03942; EC 7.1.1.2]
  NDUFV2 (119243186): NADH dehydrogenase [ubiquinone] flavoprotein 2, mitochondrial isoform X1 [K03943; EC 7.1.1.2]
  NDUFV3 (119257171): NADH dehydrogenase [ubiquinone] flavoprotein 3, mitochondrial isoform X2 [K03944]
  NDUFA1 (119246549): NADH dehydrogenase [ubiquinone] 1 alpha subcomplex subunit 1 [K03945]
  NDUFA2 (119243389): NADH dehydrogenase [ubiquinone] 1 alpha subcomplex subunit 2 [K03946]
  119249141: NADH dehydrogenase (ubiquinone) 1 alpha subcomplex subunit 3 [K03947]
  NDUFA3 (119249727): NADH dehydrogenase [ubiquinone] 1 alpha subcomplex subunit 3 [K03947]
  119233978: NADH dehydrogenase (ubiquinone) 1 alpha subcomplex subunit 4 [K03948]
  119243168: NADH dehydrogenase (ubiquinone) 1 alpha subcomplex subunit 4 [K03948]
  COXFA4L2 (119248081): NADH dehydrogenase [ubiquinone] 1 alpha subcomplex subunit 4-like 2 [K03948]
  119251424: NADH dehydrogenase (ubiquinone) 1 alpha subcomplex subunit 4 [K03948]
  119256971: NADH dehydrogenase (ubiquinone) 1 alpha subcomplex subunit 4 [K03948]
  119261426: NADH dehydrogenase (ubiquinone) 1 alpha subcomplex subunit 4 [K03948]
  NDUFA5 (119246217): NADH dehydrogenase [ubiquinone] 1 alpha subcomplex subunit 5 [K03949]
  119252699: NADH dehydrogenase (ubiquinone) 1 alpha subcomplex subunit 5 [K03949]
  119259735: NADH dehydrogenase (ubiquinone) 1 alpha subcomplex subunit 5 [K03949]
  NDUFA6 (119247195): LOW QUALITY PROTEIN: NADH dehydrogenase [ubiquinone] 1 alpha subcomplex subunit 6 [K03950]
  NDUFA7 (119240447): NADH dehydrogenase [ubiquinone] 1 alpha subcomplex subunit 7 [K03951]
  NDUFA8 (119231919): NADH dehydrogenase [ubiquinone] 1 alpha subcomplex subunit 8 [K03952]
  NDUFA9 (119247808): NADH dehydrogenase [ubiquinone] 1 alpha subcomplex subunit 9, mitochondrial [K03953]
  NDUFA10 (119256348): NADH dehydrogenase [ubiquinone] 1 alpha subcomplex subunit 10, mitochondrial isoform X1 [K03954]
  NDUFAB1 (119241824): acyl carrier protein, mitochondrial [K03955]
  NDUFA11 (119240617): NADH dehydrogenase [ubiquinone] 1 alpha subcomplex subunit 11 [K03956]
  NDUFB2 (119247798): NADH dehydrogenase [ubiquinone] 1 beta subcomplex subunit 2, mitochondrial [K03958]
  119236363: NADH dehydrogenase (ubiquinone) 1 beta subcomplex subunit 3 [K03959]
  119248137: NADH dehydrogenase (ubiquinone) 1 beta subcomplex subunit 3 [K03959]
  NDUFB3 (119256094): NADH dehydrogenase [ubiquinone] 1 beta subcomplex subunit 3 [K03959]
  119257913: NADH dehydrogenase (ubiquinone) 1 beta subcomplex subunit 3 [K03959]
  NDUFB4 (119257484): NADH dehydrogenase [ubiquinone] 1 beta subcomplex subunit 4 [K03960]
  NDUFB5 (119257312): NADH dehydrogenase [ubiquinone] 1 beta subcomplex subunit 5, mitochondrial [K03961]
  119258058: NADH dehydrogenase (ubiquinone) 1 beta subcomplex subunit 5 [K03961]
  NDUFB6 (119231290): NADH dehydrogenase [ubiquinone] 1 beta subcomplex subunit 6 [K03962]
  NDUFB7 (119241044): NADH dehydrogenase [ubiquinone] 1 beta subcomplex subunit 7 isoform X2 [K03963]
  NDUFB8 (119233534): NADH dehydrogenase [ubiquinone] 1 beta subcomplex subunit 8, mitochondrial isoform X3 [K03964]
  119252598: NADH dehydrogenase (ubiquinone) 1 beta subcomplex subunit 8 [K03964]
  119260725: NADH dehydrogenase (ubiquinone) 1 beta subcomplex subunit 8 [K03964]
  NDUFB9 (119238218): NADH dehydrogenase [ubiquinone] 1 beta subcomplex subunit 9 [K03965]
  NDUFB10 (119242040): NADH dehydrogenase [ubiquinone] 1 beta subcomplex subunit 10 [K03966]
  NDUFC1 (119234508): NADH dehydrogenase [ubiquinone] 1 subunit C1, mitochondrial [K03967]
  119257387: NADH dehydrogenase (ubiquinone) 1 subunit C1 [K03967]
  NDUFC2 (119255667): NADH dehydrogenase [ubiquinone] 1 subunit C2 [K03968]
  119244650: aldo-keto reductase family 1 member C15-like [K04119; EC 1.1.1.51, 1.1.1.188, 1.1.1.213, 1.1.1.357]
  119245260: aldo-keto reductase family 1 member C1-like isoform X1 [K04119; EC 1.1.1.51, 1.1.1.188, 1.1.1.213, 1.1.1.357]
  EGF (119243624): pro-epidermal growth factor isoform X1 [K04357]
  EGFR (119231744): epidermal growth factor receptor isoform X1 [K04361; EC 2.7.10.1]
  GRB2 (119232938): growth factor receptor-bound protein 2 [K04364]
  BRAF (119247810): serine/threonine-protein kinase B-raf isoform X1 [K04365; EC 2.7.11.1]
  RAF1 (119255730): RAF proto-oncogene serine/threonine-protein kinase isoform X1 [K04366; EC 2.7.11.1]
  MAP2K1 (119238768): dual specificity mitogen-activated protein kinase kinase 1 isoform X1 [K04368; EC 2.7.12.2]
  MAP2K2 (119240577): dual specificity mitogen-activated protein kinase kinase 2 [K04369; EC 2.7.12.2]
  MAPK1 (119234388): mitogen-activated protein kinase 1 [K04371; EC 2.7.11.24]
  MAPK3 (119241775): LOW QUALITY PROTEIN: mitogen-activated protein kinase 3 [K04371; EC 2.7.11.24]
  FOS (119238328): protein c-Fos [K04379]
  RAC1 (119241672): ras-related C3 botulinum toxin substrate 1 [K04392]
  MAP3K5 (119252904): mitogen-activated protein kinase kinase kinase 5 isoform X1 [K04426; EC 2.7.11.25]
  MAP2K4 (119232588): dual specificity mitogen-activated protein kinase kinase 4 isoform X1 [K04430; EC 2.7.12.2]
  MAP2K7 (119240438): dual specificity mitogen-activated protein kinase kinase 7 isoform X1 [K04431; EC 2.7.12.2]
  MAPK8 (119234816): mitogen-activated protein kinase 8 isoform X1 [K04440; EC 2.7.11.24]
  MAPK9 (119236621): mitogen-activated protein kinase 9 isoform X1 [K04440; EC 2.7.11.24]
  119256545: mitogen-activated protein kinase 8 isoform X1 [K04440; EC 2.7.11.24]
  MAPK10 (119261431): mitogen-activated protein kinase 10 isoform X2 [K04440; EC 2.7.11.24]
  MAPK12 (119247132): mitogen-activated protein kinase 12 [K04441; EC 2.7.11.24]
  MAPK11 (119247133): mitogen-activated protein kinase 11 isoform X2 [K04441; EC 2.7.11.24]
  MAPK14 (119252387): mitogen-activated protein kinase 14 isoform X1 [K04441; EC 2.7.11.24]
  MAPK13 (119252388): mitogen-activated protein kinase 13 [K04441; EC 2.7.11.24]
  JUN (119235421): transcription factor Jun [K04448]
  AKT1 (119239481): RAC-alpha serine/threonine-protein kinase [K04456; EC 2.7.11.1]
  AKT3 (119244519): RAC-gamma serine/threonine-protein kinase isoform X3 [K04456; EC 2.7.11.1]
  AKT2 (119249321): RAC-beta serine/threonine-protein kinase [K04456; EC 2.7.11.1]
  MAP3K14 (119230450): mitogen-activated protein kinase kinase kinase 14 [K04466; EC 2.7.11.25]
  CHUK (119233588): inhibitor of nuclear factor kappa-B kinase subunit alpha isoform X2 [K04467; EC 2.7.11.10]
  SOD2 (119252977): superoxide dismutase [Mn], mitochondrial [K04564; EC 1.15.1.1]
  SOD1 (119257243): superoxide dismutase [Cu-Zn] [K04565; EC 1.15.1.1]
  NFKBIA (119239019): NF-kappa-B inhibitor alpha [K04734]
  RELA (119248814): transcription factor p65 isoform X1 [K04735]
  MET (119245963): hepatocyte growth factor receptor [K05099; EC 2.7.10.1]
  VEGFA (119252508): vascular endothelial growth factor A isoform X1 [K05448]
  HGF (119244822): hepatocyte growth factor isoform X1 [K05460]
  NFE2L2 (119255969): nuclear factor erythroid 2-related factor 2 [K05638]
  PTPN1 (119236459): tyrosine-protein phosphatase non-receptor type 1 isoform X1 [K05696; EC 3.1.3.48]
  PTPRJ (119255284): receptor-type tyrosine-protein phosphatase eta [K05698; EC 3.1.3.48]
  SRC (119233001): proto-oncogene tyrosine-protein kinase Src [K05704; EC 2.7.10.2]
  PTK2 (119235583): focal adhesion kinase 1 isoform X1 [K05725; EC 2.7.10.2]
  VDAC1 (119243472): voltage-dependent anion-selective channel protein 1 [K05862]
  SLC25A31 (119234311): LOW QUALITY PROTEIN: ADP/ATP translocase 4 [K05863]
  SLC25A6 (119246372): ADP/ATP translocase 3 [K05863]
  SLC25A5 (119246553): ADP/ATP translocase 2 [K05863]
  119249261: ADP/ATP translocase 3-like [K05863]
  SLC25A4 (119257005): ADP/ATP translocase 1 [K05863]
  PRKCD (119261357): protein kinase C delta type [K06068; EC 2.7.11.13]
  PRKD1 (119238982): serine/threonine-protein kinase D1 isoform X1 [K06070; EC 2.7.11.13]
  PRKD2 (119249472): serine/threonine-protein kinase D2 [K06070; EC 2.7.11.13]
  PRKD3 (119259392): serine/threonine-protein kinase D3 [K06070; EC 2.7.11.13]
  PDPK1 (119242012): 3-phosphoinositide-dependent protein kinase 1 [K06276; EC 2.7.11.1]
  ABL1 (119232154): tyrosine-protein kinase ABL1 isoform X1 [K06619; EC 2.7.10.2]
  IKBKB (119257853): inhibitor of nuclear factor kappa-B kinase subunit beta isoform X2 [K07209; EC 2.7.11.10]
  IKBKG (119245781): NF-kappa-B essential modulator isoform X1 [K07210]
  PTPN11 (119244965): tyrosine-protein phosphatase non-receptor type 11 isoform X2 [K07293; EC 3.1.3.48]
  119237890: cytochrome P450 1A1 isoform X1 [K07408; EC 1.14.14.1]
  119237889: cytochrome P450 1A2 [K07409; EC 1.14.14.1]
  119259388: cytochrome P450 1B1 [K07410; EC 1.14.14.1]
  119234161: cytochrome P450 2E1 [K07415; EC 1.14.14.-]
  119249340: cytochrome P450 2F3 [K07416; EC 1.14.14.1]
  119233473: arsenite methyltransferase [K07755; EC 2.1.1.137]
  AS3MT (119233474): arsenite methyltransferase [K07755; EC 2.1.1.137]
  KRAS (119247626): GTPase KRas isoform X1 [K07827]
  NRAS (119236713): GTPase NRas [K07828]
  NOX1 (119245575): LOW QUALITY PROTEIN: NADPH oxidase 1 [K08008]
  119250341: cytochrome b-245, alpha polypeptide [K08009]
  NCF2 (119241169): neutrophil cytosolic factor 2 [K08010]
  NCF1 (119242321): neutrophil cytosolic factor 1 [K08011]
  HIF1A (119239164): hypoxia-inducible factor 1 alpha [K08268]
  EPHX2 (119258012): bifunctional epoxide hydrolase 2 [K08726; EC 3.3.2.10, 3.1.3.76]
  ARAF (119246187): serine/threonine-protein kinase A-Raf [K08845; EC 2.7.11.1]
  ABL2 (119241234): tyrosine-protein kinase ABL2 isoform X1 [K08887; EC 2.7.10.2]
  AHR (119243054): aryl hydrocarbon receptor [K09093]
  ARNT (119237264): aryl hydrocarbon receptor nuclear translocator [K09097]
  FOXO3 (119252757): forkhead box protein O3 isoform X1 [K09408]
  PPIF (119234038): peptidyl-prolyl cis-trans isomerase F, mitochondrial [K09565; EC 5.2.1.8]
  KEAP1 (119240948): kelch-like ECH-associated protein 1 isoform X1 [K10456]
  NDUFB11 (119246728): NADH dehydrogenase [ubiquinone] 1 beta subcomplex subunit 11, mitochondrial [K11351]
  NDUFA12 (119247423): NADH dehydrogenase [ubiquinone] 1 alpha subcomplex subunit 12 [K11352]
  NDUFA13 (119241159): NADH dehydrogenase [ubiquinone] 1 alpha subcomplex subunit 13 [K11353]
  LPO (119230904): lactoperoxidase [K12550; EC 1.11.1.7]
  ACP1 (119259598): low molecular weight phosphotyrosine protein phosphatase isoform X1 [K14394; EC 3.1.3.2, 3.1.3.48]
  SLC26A1 (119260768): LOW QUALITY PROTEIN: sulfate anion transporter 1 [K14700]
  SLC26A2 (119243275): sulfate transporter [K14701]
  SLC26A6 (119259691): solute carrier family 26 member 6 isoform X1 [K14704]
  SLC26A9 (119234254): solute carrier family 26 member 9 [K14706]
  VDAC2 (119234900): voltage-dependent anion-selective channel protein 2 [K15040]
  119260988: LOW QUALITY PROTEIN: voltage-dependent anion-selective channel protein 2-like [K15040]
  VDAC3 (119257856): voltage-dependent anion-selective channel protein 3 isoform X1 [K15041]
  NOX4 (119255703): NADPH oxidase 4 isoform X6 [K21423; EC 1.6.3.-]
  EPHX3 (119240022): epoxide hydrolase 3 [K22368; EC 3.3.2.10]
  EPHX4 (119236476): epoxide hydrolase 4 [K22369; EC 3.3.-.-]

The pathway described above: Chemical carcinogenesis - reactive oxygen species - Talpa occidentalis (Iberian mole)
KEGG pathway tod05208
Class: Human Diseases > Cancer: overview
